FMN biosynthesis in Sphingomonas baiyangensis

Class: Cofactor biosynthesis. Proteins placed by automatic annotation (unreviewed entries).

Sub-pathway: FMN from riboflavin (ATP route)
Step 1 of 1: riboflavin kinase (EC 2.7.1.26); FAD synthase (EC 2.7.7.2). Genes: FBR43_09700 (A0A4U1L477)
  riboflavin + ATP = FMN + ADP + H(+) [RHEA:14357]
  FMN + ATP + H(+) = FAD + diphosphate [RHEA:17237]
